Organism: Hepatoplasma crinochetorum (SeqCode). Proteins placed by automatic annotation (unreviewed entries).

Member: glycerol-3-phosphate dehydrogenase [NAD(P)(+)] (EC 1.1.1.94); glycerol-3-phosphate dehydrogenase (NAD(+)) (EC 1.1.1.8). Genes: gpsA (HEPPS_04500, A0A0G7ZNC9)
  sn-glycerol 3-phosphate + NAD(+) = dihydroxyacetone phosphate + NADH + H(+) [RHEA:11092]
  sn-glycerol 3-phosphate + NADP(+) = dihydroxyacetone phosphate + NADPH + H(+) [RHEA:11096]

Pathway: glycerophospholipid metabolism (membrane lipid metabolism) in Hepatoplasma crinochetorum (SeqCode).
